Pathway: Tyrosine metabolism - Yersinia rohdei
KEGG pathway yro00350
Organism: Yersinia rohdei (Prokaryotes > Bacteria > Enterobacteria > Yersinia)
Projected from a reference pathway through KEGG orthologs, so not all of it need apply to this organism.
Class: Metabolism > Amino acid metabolism

Reactions
  L-Tyrosine <=> 3-(4-Hydroxyphenyl)pyruvate. L-Tyrosine + 2-Oxoglutarate <=> 3-(4-Hydroxyphenyl)pyruvate + L-Glutamate (R00734, EC 2.6.1.1, 2.6.1.57, 2.6.1.9). Catalysed by aspartate aminotransferase: aspC (CH64_1011); histidinol-phosphate aminotransferase: hisC (CH64_66); aromatic-amino-acid transaminase: tyrB (CH64_2266).
  Succinate semialdehyde => Succinate. Succinate semialdehyde + NAD+ + H2O <=> Succinate + NADH + H+ (R00713, EC 1.2.1.16). Catalysed by succinate-semialdehyde dehydrogenase / glutarate-semialdehyde dehydrogenase: CH64_2222.
  Succinate semialdehyde => Succinate. Succinate semialdehyde + NADP+ + H2O <=> Succinate + NADPH + H+ (R00714, EC 1.2.1.16, 1.2.1.79). Catalysed by succinate-semialdehyde dehydrogenase / glutarate-semialdehyde dehydrogenase: CH64_2222.
  3,4-Dihydroxyphenylethyleneglycol <=> 3,4-Dihydroxymandelaldehyde. 3,4-Dihydroxyphenylethyleneglycol + NAD+ <=> 3,4-Dihydroxymandelaldehyde + NADH + H+ (R04880, EC 1.1.1.1). Catalysed by S-(hydroxymethyl)glutathione dehydrogenase / alcohol dehydrogenase: CH64_4; acetaldehyde dehydrogenase / alcohol dehydrogenase: CH64_473.
